Endocytosis - Blastomyces gilchristii
KEGG pathway bgh04144
Organism: Blastomyces gilchristii (Eukaryotes > Fungi > Ascomycetes > Eurotiomycetes)
Genes are placed on KEGG's reference pathway by orthology. The organism may not use every step.
Class: Cellular Processes > Transport and catabolism

Endocytosis is a mechanism for cells to remove ligands, nutrients, and plasma membrane (PM) proteins, and lipids from the cell surface, bringing them into the cell interior. Transmembrane proteins entering through clathrin-dependent endocytosis (CDE) have sequences in their cytoplasmic domains that bind to the APs (adaptor-related protein complexes) and enable their rapid removal from the PM. In addition to APs and clathrin, there are numerous accessory proteins including dynamin. Depending on the various proteins that enter the endosome membrane, these cargoes are sorted to distinct destinations. Some cargoes, such as nutrient receptors, are recycled back to the PM. Ubiquitylated membrane proteins, such as activated growth-factor receptors, are sorted into intraluminal vesicles and eventually end up in the lysosome lumen via multivesicular endosomes (MVEs). There are distinct mechanisms of clathrin-independent endocytosis (CIE) depending upon the cargo and the cell type.

Interactions and regulation (reference wiring, genes placed by orthology):
  BDBG_07718 [VPS45] binds BDBG_06602 [RBSN].
  BDBG_03478 [CHMP5] binds BDBG_00476 [VPS4].
  BDBG_02791 [CHMP7] binds BDBG_02511 [CHMP4A_B].
  BDBG_02511 [CHMP4A_B] binds BDBG_04839 [PDCD6IP].
  BDBG_08660 [CHMP1] binds BDBG_00476 [VPS4] and BDBG_08322 [CHMP2A].
  BDBG_02134 [HGS] binds BDBG_04333 [STAM].

Genes:
  BDBG_06558: ADP-ribosylation factor 6 [K07941]
  BDBG_06771: 1-phosphatidylinositol-4-phosphate 5-kinase [K00889; EC 2.7.1.68]
  BDBG_02769: phospholipase D [K01115; EC 3.1.4.4]
  BDBG_08979: phospholipase D [K01115; EC 3.1.4.4]
  BDBG_01839: clathrin heavy chain [K04646]
  BDBG_09293: AP-2 complex subunit alpha [K11824]
  BDBG_07081: AP-2 adaptor complex subunit beta [K11825]
  BDBG_08473: AP-2 complex subunit mu [K11826]
  BDBG_06620: BAR adaptor protein RVS167 [K12562]
  BDBG_00278: EH domain binding protein epsin 2 [K12471]
  BDBG_04754: golgi to endosome transporter [K12471]
  BDBG_17310: uncharacterized protein [K12472]
  BDBG_08413: uncharacterized protein [K19366]
  BDBG_02375: E3 ubiquitin-protein ligase hulA [K10591; EC 2.3.2.26]
  BDBG_06893: uncharacterized protein [K23612]
  BDBG_03823: actin-like protein 2 [K17260]
  BDBG_01022: actin-like protein 3 [K18584]
  BDBG_01734: actin like protein 2/3 complex, subunit 1A/1B [K05757]
  BDBG_04514: actin like protein 2/3 complex, subunit 2 [K05758]
  BDBG_02670: actin like protein 2/3 complex, subunit 3 [K05756]
  BDBG_06938: actin-like protein 2/3 complex subunit 4 [K05755]
  BDBG_02907: actin like protein 2/3 complex, subunit 5 [K05754]
  BDBG_00976: heat shock protein SSB1 [K03283]
  BDBG_06063: hsp70-like protein [K03283]
  BDBG_02120: capping protein (actin filament) muscle Z-line, alpha [K10364]
  BDBG_04485: F-actin-capping protein subunit beta [K10365]
  BDBG_02377: vacuolar protein sorting 29 [K18467]
  BDBG_05878: vacuolar protein sorting-associated protein 26 [K18466]
  BDBG_07442: vacuolar protein sorting-associated protein VPS35 [K18468]
  BDBG_00781: sorting nexin-3 [K17918]
  BDBG_02133: ubiquitin thiolesterase [K11839; EC 3.4.19.12]
  BDBG_01980: ubiquitin thiolesterase [K11866; EC 3.4.19.12]
  BDBG_07782: Ras-like protein Rab7 [K07897; EC 3.6.5.2]
  BDBG_02134: vacuolar protein sorting-associated protein 27 [K12182]
  BDBG_04333: signal transducing adaptor molecule [K04705]
  BDBG_06627: ESCRT-I component [K12183]
  BDBG_07595: vacuolar protein sorting-associated protein Vps28 [K12184]
  BDBG_09245: ELL complex subunit Eap30 [K12188]
  BDBG_17560: uncharacterized protein [K12190]
  BDBG_02347: ESCRT-II complex component [K12189]
  BDBG_03909: SNF7 family protein [K12195]
  BDBG_02511: ESCRT-III component [K12194]
  BDBG_01621: vacuolar protein sorting protein 24 [K12193]
  BDBG_08322: SNF7 family protein [K12191]
  BDBG_02791: SNF7 family protein [K15053]
  BDBG_00476: vacuolar protein sorting-associated protein 4 [K12196]
  BDBG_08660: SNF7 family protein [K12197]
  BDBG_03478: SNF7 family protein [K12198]
  BDBG_04839: pH-response regulator protein palA/RIM20, variant [K12200]
  BDBG_02252: sorting nexin 3 [K17917]
  BDBG_02597: GTP-binding protein rhoA [K04513]
  BDBG_06504: GTP-binding protein rhoC [K04513]
  BDBG_02400: GTP-binding protein ypt5 [K07889]
  BDBG_02922: rab family, other [K07889]
  BDBG_06602: vacuolar segregation protein [K12481]
  BDBG_07718: vacuolar protein sorting-associated protein 45 [K12479]
  BDBG_02237: sorting nexin-4 [K17919]
  BDBG_09164: GTP-binding protein ypt2 [K07901]
  BDBG_05856: Ras-like protein Rab-11A [K07904]
  BDBG_05790: kinesin heavy chain [K10396; EC 5.6.1.3]
  BDBG_08037: cell division control protein 42 [K04393]
  BDBG_04349: stromal membrane-associated protein [K12486]
  BDBG_01664: ARF GTPase activator [K12488]
  BDBG_04100: zinc finger protein gcs1 [K12492]
  BDBG_06985: arf GTPase-activating protein [K12493]
  BDBG_05734: guanyl-nucleotide exchange factor [K18442]
  BDBG_04392: Sec7 domain-containing protein [K18443]
  BDBG_00196: arf/Sar family, other [K07937]
